7,8-dihydroneopterin triphosphate biosynthesis in Mariprofundus micogutta

Class: Cofactor biosynthesis. Proteins placed by automatic annotation (unreviewed entries).

Sub-pathway: 7,8-dihydroneopterin triphosphate from GTP
Step 1 of 1: GTP cyclohydrolase I (EC 3.5.4.16). Genes: folE (MMIC_P2067, A0A1L8CQ95)
  GTP + H2O = 7,8-dihydroneopterin 3'-triphosphate + formate + H(+) [RHEA:17473]
